Reactions with no subsystem in Capnocytophaga bilenii
Subsystem of 2819369.3 (emmamglass/ProbioticsAndWomensHealth), a genome-scale metabolic model of Capnocytophaga bilenii. It holds 81 reactions and 68 genes.
The model names genes by KEGG entries, such as roc:HF520_02550. These are probably homologs, not this organism's own genes.

1. N-Acetylmuramoyl-Ala amidohydrolase, EC 3.5.1.28
   N-Acetylmuramoyl-Ala + H2O <-> N-Acetyl-D-muramoate + L-Alanine  (cytosol)
   Genes: roc:HF520_02550 or asu:Asuc_0990 or vte:BHY08_01245 or ssp:SSP2357 or vsp:VS_0267 or capf:FOC45_07975 or cno:NT01CX_2157

2. Protein biosynthesis
   0.5 L-Alanine + 0.25 L-Arginine + 0.5 L-Asparagine + 0.5 L-Aspartate + 0.05 L-Cysteine + 0.25 L-Glutamine + 0.5 L-Glutamate + 0.5 Glycine + 0.05 L-Histidine + 0.5 L-Isoleucine + 0.5 L-Leucine + 0.5 L-Lysine + 0.25 L-Methionine + 0.5 L-Phenylalanine + 0.25 L-Proline + 0.5 L-Serine + 0.5 L-Threonine + 0.05 L-Tryptophan + 0.25 L-Tyrosine + 0.5 L-Valine + H2O + 20 ATP -> Protein biosynthesis + 20 ADP + 20 Phosphate  (cytosol)

3. Biomass Reaction
   0.4 Protein biosynthesis + 0.15 RNA transcription + 0.05 DNA replication + 0.05 Lipid + 0.2 Cofactor Pool + 20 H2O + 20 ATP -> Biomass + 20 ADP + 20 Phosphate  (cytosol)

4. 1.3.1.10-RXN, EC 1.3.1.104, 1.3.1.39
   Acyl-[acyl-carrier protein] + NADP <-> trans-2,3-Dehydroacyl-[acyl-carrier protein] + NADPH + H+  (cytosol)
   Genes: coc:Coch_1495

5. CTP:tRNA cytidylyltransferase, EC 2.7.7.72
   tRNA with a 3' cytidine + CTP <-> tRNA with a 3' CC + PPi + H+  (cytosol)
   Genes: gfo:GFO_2283

6. ATP:tRNA adenylyltransferase, EC 2.7.7.72
   tRNA with a 3' CC + ATP <-> tRNA with a 3' CCA end + PPi + H+  (cytosol)
   Genes: gfo:GFO_2283

7. ATP:adenylylsulfate 3'-phosphotransferase, EC 2.7.1.25
   Adenylylselenate + ATP <-> 3'-Phosphoadenylylselenate + ADP + H+  (cytosol)
   Genes: bic:LMTR13_03575 or cdq:BOQ54_18705 or fer:FNB15_04195 or brc:BCCGELA001_32535

8. Alpha-Amylase, Amy3, Putative / 1,4-Alpha-D-Glucan Glucanohydrolase, Putative, EC 3.2.1.1
   Starch <-> Dextrin  (cytosol)
   Genes: clk:CGC53_05550 or afl:Aflv_2188

9. Atp:L-Selenomethione S-Adenosyltransferase, EC 2.5.1.6
   Selenomethionine + H2O + ATP <-> Se-Adenosylselenomethionine + Phosphate + PPi + H+  (cytosol)
   Genes: capf:FOC45_07600

10. Protein N6 Octanoyl Lysine Sulfur Sulfurtransferase
   2 S + Protein N6-(octanoyl)lysine + S-Adenosyl-L-methionine <-> 5'-Deoxyadenosine + Protein N6-(lipoyl)lysine + L-Methionine + H+  (cytosol)
   Genes: clk:CGC53_10060

11. Plastoquinol:oxidized-plastocyanin oxidoreductase, EC 1.10.9.1
   Plastoquinol-9 + 2 Oxidized plastocyanin <-> Plastoquinone A + 2 Reduced plastocyanin + 2 H+  (cytosol)
   Genes: chrs:EAG08_01405

12. Plastoquinol:oxidized-plastocyanin oxidoreductase, EC 1.10.9.1
   Plastoquinol-1 + 2 Oxidized plastocyanin <-> Plastoquinone-1 + 2 H+ + 2 Reduced plastocyanin  (cytosol)
   Genes: chrs:EAG08_01405

13. Fructokinase, EC 2.7.1.1, 2.7.1.4
   ATP + D-Fructose <-> ADP + H+ + D-fructose-6-phosphate  (cytosol)
   Genes: clk:CGC53_02735

14. 3'(2'),5'-BISPHOSPHATE-NUCLEOTIDASE-RXN, EC 3.1.3.7
   Adenosine 3-5-bisphosphate + H2O -> Phosphate + AMP  (cytosol)
   Genes: capf:FOC45_06045 or dal:Dalk_2742 or kst:KSMBR1_2007

15. tRNA-guanine:queuine tRNA-ribosyltransferase, EC 2.4.2.29
   Base Q + tRNA guanine <-> tRNA queuine + Guanine  (cytosol)
   Genes: psf:PSE_3210 or capf:FOC45_03845

16. Hydrogen Sulfide Nadp Oxidoreductase
   H2S + 3 H2O + NADP <-> Sulfite + NADPH + 5 H+  (cytosol)
   Genes: col:AM608_08445 or mtun:MTUNDRAET4_0241.2

17. O3-Acetyl-L-serine acetate-lyase (adding hydrogen sulfide), EC 2.5.1.47, 2.5.1.49
   H2S2O3 + O-Acetyl-L-serine + trdrd <-> Acetate + H+ + Sulfite + L-Cysteine + trdox  (cytosol)
   Genes: pfla:Pflav_073950 or capn:CBG49_10945

18. NADH:(quinone-acceptor) oxidoreductase, EC 1.6.5.2
   Vitamin K + NADH + H+ <-> Reduced Vitamin K + NAD  (cytosol)
   Genes: bcz:BCE33L3128

19. 4-(phosphonooxy)threonine:NAD oxidoreductase, EC 1.1.1.262
   NAD + 4-(Phosphonooxy)-threonine -> NADH + CO2 + 3-Amino-2-oxopropyl phosphate  (cytosol)
   Genes: rhj:HZY79_12550 or coc:Coch_2075

20. Udp-N-Acetyl-D-Galactosamine:D-Glucuronyl-N-Acetyl-1,3-Beta-D-Galactosaminylproteoglycan Beta-1,4-N-Acetylgalactosaminyltransferase, EC 2.4.1.175
   D-Glucuronyl-N-acetyl-1,3-beta-D-galactosaminylproteoglycan + UDP-N-acetyl-D-galactosamine <-> N-Acetyl-beta-D-galactosaminyl-1,4-beta-D-glucuronyl-N-acetyl-1,3- beta-D-galactosaminylproteoglycan + UDP  (cytosol)
   Genes: cph:Cpha266_2341

21. dTDPglucose 4-epimerase, EC 5.1.3.2
   dTDPglucose <-> dTDP-galactose  (cytosol)
   Genes: coc:Coch_0923 or clk:CGC53_06315

22. Pled, EC 2.7.7.65
   2 GTP <-> cdiGMP + 2 PPi + 2 H+  (cytosol)
   Genes: pek:FFJ24_001360 or sat:SYN_00875 or paco:AACT_2886

23. Aconitate Hydratase, Glyoxysome, EC 4.2.1.3
   Citrate <-> Isocitrate  (cytosol)
   Genes: cgh:CGC50_07640 or hyf:DTO96_101282

24. Udp Glucose Nad 6 Oxidoreductase
   H2O + NAD + UDP-glucose -> NADH + 4 H+ + UDPglucuronate  (cytosol)
   Genes: clk:CGC53_06310

25. Alpha-D-Glucuronate:N-Acetyl-Beta-D-Galactosaminyl-(1->4)-Beta-D-Glucuronosyl-Proteoglycan 3-Beta-Glucuronosyltransferase, EC 2.4.1.226
   N-Acetyl-beta-D-galactosaminyl-(1->4)-beta-D- glucuronosylproteoglycan + UDPglucuronate <-> beta-D-Glucuronosyl-(1->3)-N-acetyl-beta-D-galactosaminyl-(1->4)- beta-D-glucuronosylproteoglycan + UDP  (cytosol)
   Genes: cph:Cpha266_2341

26. Dihydrolipoamide Dehydrogenase, EC 1.8.1.4
   Dihydrolipoamide + NAD <-> NADH + H+ + Lipoamide  (cytosol)
   Genes: col:AM608_03405 or capn:CBG49_10145

27. 3-Methyl-2-Oxobutanoate:Lipoamide Oxidoreductase(Decarboxylating And Acceptor-2-Methylpropanoylating), EC 1.2.4.4
   3-Methyl-2-oxobutanoate + Lipoamide + H+ -> S-(2-Methylpropionyl)-dihydrolipoamide + CO2  (cytosol)
   Genes: sta:STHERM_c19760 or apib:G8C43_03220

28. 2-oxoisovalerate dehydrogenase, putative / 3-methyl-2-oxobutanoate dehydrogenase, putative / branched-chain alpha-keto acid dehydrogenase E1 alpha subunit, putative, EC 1.2.4.4
   2-Oxo-3-methylvalerate + H+ + Lipoamide <-> S-(2-Methylbutanoyl)-dihydrolipoamide + CO2  (cytosol)
   Genes: sta:STHERM_c19760 or apib:G8C43_03220

29. PYRUVATEDECARB-RXN, EC 1.2.4.1
   Pyruvate + H+ + Lipoamide -> S-Acetyldihydrolipoamide + CO2  (cytosol)
   Genes: cspu:CGC55_02145 or capn:CBG49_03050

30. [enzyme]-S-sulfanylcysteine:tRNA-uridine sulfurtransferase(ATP-hydrolysing), EC 2.8.1.4
   tRNA uridine + C15812 + ATP <-> tRNA containing s2U + C15811 + PPi + AMP  (cytosol)
   Genes: col:AM608_02255

31. 4-O-beta-D-mannopyranosyl-D-glucopyranose:phosphate alpha-D-mannosyltransferase, EC 2.4.1.281
   D-Mannose1-phosphate + ALPHA-D-GLUCOSE -> (Glc)1 (Man)1 + Phosphate  (cytosol)
   Genes: stq:Spith_0081

32. tRNA containing 5-carboxymethylaminomethyl-2-thiouridine:oxygenoxidoreductase, EC 1.5.3.-
   tRNA containing cnm5s2U + H2O + O2 <-> tRNA containing 5-aminomethyl-2-thiouridine + H2O2 + Glyoxalate  (cytosol)
   Genes: cfon:HZU75_16390

33. S-adenosyl-L-methionine:tRNA 5-methylaminomethyl-2-thiouridinemethyltransferase, EC 2.1.1.61
   tRNA containing 5-aminomethyl-2-thiouridine + S-Adenosyl-L-methionine <-> tRNA containing 5-methylaminomethyl-2-thiouridylate + S-Adenosyl-homocysteine + H+  (cytosol)
   Genes: cfon:HZU75_16390

34. Monocarboxylic acid amide amidohydrolase, EC 3.5.1.4
   Monocarboxylic acid amide + H2O <-> NH3 + Carboxylic acid  (cytosol)
   Genes: lagg:B0E33_10030

35. (5-L-Glutamyl)-Peptide:Se-Methylselenocysteine 5-Glutamyltransferase, EC 2.3.2.2
   Se-Methylselenocysteine + (5-L-Glutamyl)-peptide <-> 5-L-Glutamyl-Se-methylselenocysteine + Peptide  (cytosol)
   Genes: cgh:CGC50_04610

36. gamma-glutamyltranspeptidase family protein, EC 2.3.2.2
   Leukotriene C4 + H2O <-> LTD4 + 2-Aminoglutaric acid  (cytosol)
   Genes: cgh:CGC50_04610

37. Gamma Glutamyl Beta Aminopropiononitrile Amidohydrolase
   2-Aminoglutaric acid + H+ + L-3-Cyanoalanine -> gamma-Glutamyl-3-aminopropiononitrile + H2O + CO2  (cytosol)
   Genes: cgh:CGC50_04610

38. Purine-Nucleoside:Phosphate Ribosyltransferase, EC 2.4.2.1
   Purine + Ribose 1-phosphate -> Nebularine + Phosphate  (cytosol)
   Genes: capf:FOC45_06260

39. L-Serine hydro-lyase (adding homocysteine), EC 4.2.1.22
   L-Serine + Selenohomocysteine <-> H2O + Selenocystathionine  (cytosol)
   Genes: coc:Coch_1829

40. 2-dehydro-L-idonate:NADP+ 5-oxidoreductase, EC 1.1.1.274
   2-Dehydro-D-galactonate + NADP <-> 2,5-diketo-D-gluconate + NADPH + H+  (cytosol)
   Genes: capf:FOC45_03545

41. R05617_c
   37 1-4-Dihydroxy-2-naphthoate + 14 Farnesylfarnesylgeraniol <-> 27 CO2 + 14 PPi + 135 H+ + 47 2dmmq7  (cytosol)
   Genes: clk:CGC53_04650

42. ATP:N-acetyl-D-glucosamine 1-phosphotransferase, EC 2.7.1.162
   ATP + N-Acetyl-beta-D-glucosamine <-> 2-acetamido-2-deoxy-1-O-phosphonato-alpha-D-glucopyranose + ADP + H+  (cytosol)
   Genes: metg:HT051_00430

43. para-aminobenzoate synthetase component II
   L-Glutamine + Chorismate -> Pyruvate + L-Glutamate + H+ + ABEE  (cytosol)

44. Cofactor Pool
   0.005 Mn2+ + 0.005 Na+ + 0.005 Ca2+ + 0.005 K+ + 0.005 Cl- + 0.005 BIOT + 0.005 PAN + 0.005 Pyridoxol + 0.005 Folate + 0.005 Nicotinamide + 0.005 ABEE + 0.005 Riboflavin + 0.005 Thiamin + 0.005 Co2+ + 0.005 Mg + 0.005 Fe2+ + 0.005 Acetyl-CoA + 0.0005 CoA + 0.0005 FAD + 0.005 NAD + 0.005 NADH + 0.005 NADP + 0.005 NADPH + 0.005 ATP + 0.005 ADP + 0.5 Phosphate + 0.005 PPi + 0.005 GTP + 0.005 GDP -> Cofactor Pool  (cytosol)

45. rxn41598_c, EC 1.18.6.2
   12 Reduced-ferredoxins + 40 H2O + 40 ATP + N2 <-> 12 Oxidized-ferredoxins + 40 ADP + 40 Phosphate + 2 NH3 + 26 H+ + 3 H2  (cytosol)

46. Hydrogen selenide:NADP+ oxidoreductase, EC 1.8.1.2
   3 H2O + 3 NADPH + Selenide <-> 3 NADP + 10 H+ + Selenite  (cytosol)

47. Lumped Isoleucine Synthesis, EC 1.1.1.86, 4.2.1.9
   2-Aceto-2-hydroxybutanoate + NADPH + H+ <-> H2O + NADP + 3MOP  (cytosol)

48. DNA replication
   dATP + 0.5 dCTP + TTP + 0.5 dGTP + 4 ATP + H2O -> DNA replication + 4 ADP + 4 Phosphate + PPi  (cytosol)

49. RNA transcription
   0.5 CTP + 0.5 UTP + 2 ATP + 0.5 GTP + H2O -> RNA transcription + 2 ADP + 2 Phosphate + PPi  (cytosol)

50. rxn47401_c
   GTP + H+ + dTMP <-> GDP + dTDP  (cytosol)

51. CDP-Diacylglycerol pyrophostatase (n-C16:0), EC 3.6.1.26
   CDP-1,2-dihexadecanoylglycerol + H2O <-> CMP + H+ + 1,2-dihexadecanoyl-sn-glycerol 3-phosphate  (cytosol)

52. Phospholipase A1 (phosphatidate, n-C16:0) (periplasm), EC 3.1.1.32
   1,2-dihexadecanoyl-sn-glycerol 3-phosphate + H2O <-> 2-hexadecanoyl-sn-glycerol 3-phosphate + H+ + Palmitate  (cytosol)

53. Lysophospholipase L2 (2-acylglycerophosphotidate, n-C16:0), EC 3.1.1.5
   H2O + 2-hexadecanoyl-sn-glycerol 3-phosphate <-> 2 H+ + Glycerol-3-phosphate + Palmitate  (cytosol)

54. Phosphatidylglycerol synthase (n-C14:0), EC 2.7.8.5
   CDP-1,2-ditetradecanoylglycerol + Glycerol-3-phosphate <-> Phosphatidylglycerophosphate ditetradecanoyl + CMP  (cytosol)

55. Lipid composition
   0.005 Phosphatidylglycerophosphate ditetradecanoyl + 0.005 Phosphatidylglycerophosphate dihexadecanoyl + 0.005 Phosphatidylglycerol dioctadecanoyl + 0.005 Diglucosyl-1,2 dipalmitoylglycerol + 0.005 Diglucosyl-1,2 dimyristoylglycerol + 0.005 Monoglucosyl-1,2 dipalmitoylglycerol + 0.005 Monoglucosyl-1,2 dimyristoylglycerol -> Lipid  (cytosol)

56. glycerol-3-phosphate acyltransferase (C14:0), EC 2.3.1.15
   Glycerol-3-phosphate + Myristoyl-ACP <-> ACP + 1-tetradecanoyl-sn-glycerol 3-phosphate  (cytosol)

57. 1-tetradecanoyl-sn-glycerol 3-phosphate O-acyltransferase (n-C14:0), EC 2.3.1.51
   1-tetradecanoyl-sn-glycerol 3-phosphate + H+ + Myristoyl-ACP <-> 1,2-ditetradecanoyl-sn-glycerol 3-phosphate + ACP  (cytosol)

58. CDP-Diacylglycerol pyrophostatase (n-C14:0), EC 3.6.1.26
   CDP-1,2-ditetradecanoylglycerol + H2O <-> CMP + H+ + 1,2-ditetradecanoyl-sn-glycerol 3-phosphate  (cytosol)

59. diacylglycerol kinase (n-C14:0), EC 2.7.1.107
   ATP + 1,2-Diacyl-sn-glycerol ditetradecanoyl <-> ADP + 1,2-ditetradecanoyl-sn-glycerol 3-phosphate  (cytosol)

60. Lysophospholipase L2 (2-acylglycerophosphotidate, n-C18:0), EC 3.1.1.5
   H2O + 2-octadecanoyl-sn-glycerol 3-phosphate <-> 2 H+ + Glycerol-3-phosphate + ocdca  (cytosol)

61. Phosphatidylglycerol synthase (n-C16:0), EC 2.7.8.5
   Glycerol-3-phosphate + CDP-1,2-dihexadecanoylglycerol <-> Phosphatidylglycerophosphate dihexadecanoyl + CMP  (cytosol)

62. Phospholipase A1 (phosphatidate, n-C18:0) (periplasm), EC 3.1.1.32
   H2O + 1,2-dioctadecanoyl-sn-glycerol 3-phosphate <-> 2-octadecanoyl-sn-glycerol 3-phosphate + H+ + ocdca  (cytosol)

63. diacylglycerol kinase (n-C16:0), EC 2.7.1.107
   1,2-Diacyl-sn-glycerol dihexadecanoyl + ATP <-> ADP + 1,2-dihexadecanoyl-sn-glycerol 3-phosphate  (cytosol)

64. myristoyl-UDP-glucosyltransferase (monoglucosyl)
   1,2-Diacyl-sn-glycerol ditetradecanoyl + UDP-glucose <-> UDP + Monoglucosyl-1,2 dimyristoylglycerol  (cytosol)

65. myristoyl-UDP-glucosyltransferase (diglucosyl)
   Monoglucosyl-1,2 dimyristoylglycerol + UDP-glucose <-> Diglucosyl-1,2 dimyristoylglycerol + UDP  (cytosol)

66. Sodium Pump, EC 3.6.3.9, 7.2.2.l
   H2O [extracellular] + ATP [cytosol] + 2 K+ [extracellular] + 3 Na+ [extracellular] <-> ADP [cytosol] + Phosphate [cytosol] + H+ [cytosol] + 2 K+ [cytosol] + 3 Na+ [cytosol]

67. palmitoyl-UDP-glucosyltransferase (monoglucosyl)
   UDP-glucose + 1,2-Diacyl-sn-glycerol dihexadecanoyl <-> UDP + Monoglucosyl-1,2 dipalmitoylglycerol  (cytosol)

68. palmitoyl-UDP-glucosyltransferase (diglucosyl)
   Monoglucosyl-1,2 dipalmitoylglycerol + UDP-glucose <-> Diglucosyl-1,2 dipalmitoylglycerol + UDP  (cytosol)

69. rxn40643_c, EC 1.14.14.47
   4 O2 + 2 L-Arginine + 4 H+ + 3 Reduced-flavodoxins <-> 4 H2O + 2 Citrulline + 2 NO + 3 Oxidized-flavodoxins  (cytosol)

70. Acetyl-Coa Carboxylase (Biotin-Dependent), EC 6.4.1.2
   Carboxybiotin-carboxyl-carrier protein + Acetyl-CoA <-> Malonyl-CoA + Holo-[carboxylase]  (cytosol)
   Genes: cspu:CGC55_04650 or clk:CGC53_04600

71. B-Ketoacyl Synthetase (Palmitate, N-C16:0)
   14 NADPH + Acetyl-CoA + 20 H+ + 7 Malonyl-CoA -> 6 H2O + 14 NADP + 8 CoA + 7 CO2 + Palmitate  (cytosol)

72. B-Ketoacyl Synthetase (Octadecanoate)
   16 NADPH + Acetyl-CoA + 23 H+ + 8 Malonyl-CoA -> ocdca + 7 H2O + 16 NADP + 9 CoA + 8 CO2  (cytosol)

73. biotin carboxylase, EC 6.3.4.14
   ATP + H2CO3 + Holo-[carboxylase] <-> ADP + Phosphate + H+ + Carboxybiotin-carboxyl-carrier protein  (cytosol)
   Genes: capn:CBG49_13175

74. Cyanoglycoside glucohydrolase, EC 3.2.1.21
   Cyanoglycoside + H2O <-> Cyanohydrin + D-Glucose  (cytosol)
   Genes: bfs:BF9343_2818 or cspu:CGC55_12170

75. B-Galactosidase, EC 3.2.1.108, 3.2.1.23
   Galactose + D-Glucose -> LACT + H2O  (cytosol)
   Genes: clk:CGC53_04860 or alus:STSP2_02529 or clk:CGC53_05385 or sur:STAUR_1759

76. UDPglucose:(S)-4-hydroxymandelonitrile beta-D-glucosyltransferase, EC 2.4.1.178, 2.4.1.63, 2.4.1.85
   UDP-glucose + Cyanohydrin <-> Cyanoglycoside + UDP  (cytosol)

77. Cytochrome C Oxidase, EC 1.7.2.1, 1.9.3.1
   O2 + 4 H+ + 4 Cytochrome c2+ <-> 2 H2O + 4 Cytochrome c3+  (cytosol)
   Genes: buo:BRPE64_ACDS02060 or hhy:Halhy_4875

78. Nitrite:(acceptor) oxidoreductase, EC 1.7.99.4
   H2O + Nitrite + 2 Cytochrome c3+ <-> Nitrate + 3 H+ + 2 Cytochrome c2+  (cytosol)
   Genes: clk:CGC53_00760

79. Ferrocytochrome C Oxygen Oxidoreductase
   3 O2 + 12 H+ + 4 Cytochrome c2+ <-> 6 H2O + 4 Cytochrome c3+  (cytosol)

80. cardiolipin hydrolase (periplasm, n-C18:0)
   cardiolipin tetraoctadecanoyl + H2O <-> 1,2-dioctadecanoyl-sn-glycerol 3-phosphate + Phosphatidylglycerol dioctadecanoyl  (cytosol)

81. cardiolipin synthase (periplasmic, n-C18:0)
   2 Phosphatidylglycerol dioctadecanoyl <-> Glycerol + cardiolipin tetraoctadecanoyl  (cytosol)